Organism: Oryza brachyantha
Source: MapMan bin assignment (PLAZA 5.0)

Genes assigned to this bin (1):
- OB04G13620

MapMan bin: Lipid metabolism > lipid degradation > glycerol metabolism > FAD-dependent glycerol-3-phosphate dehydrogenase
Identifier: 5.7.4.4
Parent bin: Lipid metabolism > lipid degradation > glycerol metabolism
